Lysine degradation - Hyphobacterium sp. CCMP332
KEGG pathway hyt00310
Organism: Hyphobacterium sp. CCMP332 (Prokaryotes > Bacteria > Alphaproteobacteria > Hyphobacterium)
The steps and any description are KEGG's general ones. This genome's genes are matched to them by orthology.
Class: Metabolism > Amino acid metabolism

[Reactions]
- 5-Oxopentanoate <=> Glutarate. 5-Oxopentanoate + NAD+ + H2O <=> Glutarate + NADH + H+ (R02401, EC 1.2.1.20). Catalysed by succinate-semialdehyde dehydrogenase / glutarate-semialdehyde dehydrogenase: HXX25_07170.
- Glutarate => Glutaryl-CoA. Glutarate + Succinyl-CoA <=> Glutaryl-CoA + Succinate (R13035, EC 2.8.3.-). Catalysed by glutaryl-CoA transferase: HXX25_09985.
- Glutaryl-CoA => Crotonoyl-CoA. Glutaryl-CoA + Electron-transferring flavoprotein <=> Crotonoyl-CoA + Reduced electron-transferring flavoprotein + CO2 (R02488, EC 1.3.8.6). Catalysed by glutaryl-CoA dehydrogenase: HXX25_09925.
- Crotonoyl-CoA => (S)-3-Hydroxybutanoyl-CoA. (S)-3-Hydroxybutanoyl-CoA <=> Crotonoyl-CoA + H2O (R03026, EC 4.2.1.17). Catalysed by enoyl-CoA hydratase: HXX25_11035; 3-hydroxyacyl-CoA dehydrogenase / enoyl-CoA hydratase / 3-hydroxybutyryl-CoA epimerase: HXX25_08520.
- (S)-3-Hydroxybutanoyl-CoA <=> Acetoacetyl-CoA. (S)-3-Hydroxybutanoyl-CoA + NAD+ <=> Acetoacetyl-CoA + NADH + H+ (R01975, EC 1.1.1.35). Catalysed by 3-hydroxyacyl-CoA dehydrogenase / enoyl-CoA hydratase / 3-hydroxybutyryl-CoA epimerase: HXX25_08520.
- Acetoacetyl-CoA => Acetyl-CoA. 2 Acetyl-CoA <=> CoA + Acetoacetyl-CoA (R00238, EC 2.3.1.9). Catalysed by acetyl-CoA C-acetyltransferase: HXX25_01435, HXX25_02065, HXX25_08525.
- [Dihydrolipoyllysine-residue succinyltransferase] S-glutaryldihydrolipoyllysine => Glutaryl-CoA. Glutaryl-CoA + Enzyme N6-(dihydrolipoyl)lysine <=> CoA + [Dihydrolipoyllysine-residue succinyltransferase] S-glutaryldihydrolipoyllysine (R02571, EC 2.3.1.61). Catalysed by 2-oxoglutarate dehydrogenase E2 component (dihydrolipoamide succinyltransferase): odhB (HXX25_12805).
- Enzyme N6-(dihydrolipoyl)lysine => Enzyme N6-(lipoyl)lysine. Enzyme N6-(dihydrolipoyl)lysine + NAD+ <=> Enzyme N6-(lipoyl)lysine + NADH + H+ (R07618, EC 1.8.1.4). Catalysed by dihydrolipoyl dehydrogenase: lpdA (HXX25_01480), lpdA (HXX25_04675), lpdA (HXX25_12830).
- D-Lysine <=> 6-Amino-2-oxohexanoate. D-Lysine + 2-Oxo acid <=> 6-Amino-2-oxohexanoate + D-Amino acid (R02851, EC 2.6.1.21). Catalysed by D-alanine transaminase: HXX25_04755.
